Urea degradation in Lederbergia lenta

Class: Nitrogen metabolism. Proteins placed by automatic annotation (unreviewed entries).

Sub-pathway: CO(2) and NH(3) from urea (urease route)
Step 1 of 1: urease (EC 3.5.1.5). Genes: ureB (NCTC4824_03361, A0A2X4WT19), ureC (NCTC4824_03360, A0A2X4WVG1), ureA (NCTC4824_03362, A0A2X4ZMR2)
  urea + 2 H2O + H(+) = hydrogencarbonate + 2 NH4(+) [RHEA:20557]
